Phospholipid metabolism in Actibacterium naphthalenivorans

Class: Lipid metabolism. Proteins placed by automatic annotation (unreviewed entries).

Member: acyl phosphate:glycerol-3-phosphate acyltransferase (EC 2.3.1.275). Genes: plsY (GGR17_002532, A0A840CCY5)
  an acyl phosphate + sn-glycerol 3-phosphate = a 1-acyl-sn-glycero-3-phosphate + phosphate [RHEA:34075]
Member: phosphate acyltransferase (EC 2.3.1.274). Genes: plsX (GGR17_001761, A0A840CCZ3)
  a fatty acyl-[ACP] + phosphate = an acyl phosphate + holo-[ACP] [RHEA:42292]
